Steroid metabolism in Parabacteroides johnsonii CL02T12C29
Subsystem of AGORA2 Parabacteroides johnsonii CL02T12C29, a genome-scale metabolic model of Parabacteroides johnsonii CL02T12C29, version 2.01. It holds 3 reactions and 5 genes.
Reactions are grouped by the subsystem they have in other AGORA2 strains.

1. cholesterol ester acylhydrolase (CHEAH)
   H2O + cholesterol ester ⇌ R total 2 position + cholesterol + H+  (cytoplasm)
   Genes: HMPREF1077_RS08595 or HMPREF1077_RS07900

2. Steryl-Sulfatase (STS1), EC 3.1.6.2
   3beta-hydroxyandrost-5-en-17-one 3-sulfate(1-) + H2O → 3beta-hydroxyandrost-5-en-17-one + H+ + sulfate  (cytoplasm)
   Genes: HMPREF1077_RS01640 or HMPREF1077_RS12185
   KEGG R03404; MetaNetX MNXR104605

3. Steryl-Sulfatase (STS2), EC 3.1.6.2
   estrone 3-sulfate(1-) + H2O → Estrone cytosol + H+ + sulfate  (cytoplasm)
   Genes: HMPREF1077_RS03210
   MetaNetX MNXR104606

Genes: HMPREF1077_RS08595, HMPREF1077_RS07900, HMPREF1077_RS01640, HMPREF1077_RS12185, HMPREF1077_RS03210